XMP biosynthesis via de novo pathway in Flavobacterium cyanobacteriorum

Class: Purine metabolism. Proteins placed by automatic annotation (unreviewed entries).

Sub-pathway: XMP from IMP
Step 1 of 1: IMP dehydrogenase (EC 1.1.1.205). Genes: guaB (CHU92_06805, A0A255Z914)
  IMP + NAD(+) + H2O = XMP + NADH + H(+) [RHEA:11708]
